Bmp15
Organism: Rattus norvegicus (translated from human by orthology)
Evidence: text mining, prediction, high-throughput screens or automatic expansion of pathway diagrams; not curated as such by hand
Identifier: E9PTU9

Text-mined or predicted regulation:
1. Nr6a1 induces transcription of Bmp15 [ExTRI, GEREDB; PMID 12912906, 19164181]
2. A6K6Z2 represses transcription of Bmp15 [GEREDB; PMID 17164425]
3. Transcription factors without a cited paper, each regulates transcription of Bmp15: A0A8I5ZMQ8, Mitf [PAZAR, DoRothEA confidence D]